Thyroid hormone biosynthesis in Nothocercus nigrocapillus

Class: Hormone biosynthesis. Proteins placed by automatic annotation (unreviewed entries).

Member: NAD(P)H oxidase (H2O2-forming) (EC 1.6.3.1). Genes: Duox2 (NOTNIG_R01950, A0A851T9L3)
  NADH + O2 + H(+) = H2O2 + NAD(+) [RHEA:11264]
  NADPH + O2 + H(+) = H2O2 + NADP(+) [RHEA:11260]
Member: iodide peroxidase (EC 1.11.1.8). Genes: Tpo (NOTNIG_R07125, A0A851TFV4)
  2 iodide + H2O2 + 2 H(+) = diiodine + 2 H2O [RHEA:23336]
  [thyroglobulin]-3-iodo-L-tyrosine + [thyroglobulin]-3,5-diiodo-L-tyrosine + H2O2 = [thyroglobulin]-3,3',5-triiodo-L-thyronine + [thyroglobulin]-dehydroalanine + 2 H2O [RHEA:48968]
  [thyroglobulin]-3-iodo-L-tyrosine + iodide + H2O2 + H(+) = [thyroglobulin]-3,5-diiodo-L-tyrosine + 2 H2O [RHEA:48960]
  [thyroglobulin]-L-tyrosine + iodide + H2O2 + H(+) = [thyroglobulin]-3-iodo-L-tyrosine + 2 H2O [RHEA:48956]
  2 [thyroglobulin]-3,5-diiodo-L-tyrosine + H2O2 = [thyroglobulin]-L-thyroxine + [thyroglobulin]-dehydroalanine + 2 H2O [RHEA:48964]
